AGORA2 Streptococcus timonensis CSUR P2915: Pentose phosphate pathway
Organism: Streptococcus timonensis CSUR P2915
14 reactions and 12 genes.

reaction | equation | compartment | EC | gene rule | PMID
Glucose 6-Phosphate Dehydrogenase | D-Glucose 6-phosphate + NADP+ ⇌ 6-phospho-D-glucono-1,5-lactone + H+ + NADPH | cytosol | 1.1.1.363, 1.1.1.49 | BQ2679_RS06190 | -
6-Phosphogluconolactonase | 6-phospho-D-glucono-1,5-lactone + H2O → 6-Phospho-D-gluconate + H+ | cytosol | 3.1.1.31 | BQ2679_RS08170 | -
Phosphogluconate Dehydrogenase | 6-Phospho-D-gluconate + NADP+ → CO2 + NADPH + D-ribulose 5-phosphate(2-) | cytosol | 1.1.1.351, 1.1.1.44 | BQ2679_RS04195 or BQ2679_RS04195 | -
Ribulose 5-Phosphate 3-Epimerase | D-ribulose 5-phosphate(2-) ⇌ D-xylulose 5-phosphate(2-) | cytosol | 5.1.3.1 | BQ2679_RS03385 | -
Transketolase | alpha-D-Ribose 5-phosphate + D-xylulose 5-phosphate(2-) ⇌ Glyceraldehyde 3-phosphate + Sedoheptulose 7-phosphate | cytosol | 2.2.1.1 | BQ2679_RS00360 | -
2-Deoxy-D-ribose-5-phosphate acetaldehyde-lyase | 2-deoxy-D-ribose 5-phosphate(2-) ⇌ Acetaldehyde + Glyceraldehyde 3-phosphate | cytosol | 4.1.2.4 | BQ2679_RS08480 | -
Transketolase | D-Erythrose 4-phosphate + D-xylulose 5-phosphate(2-) ⇌ D-Fructose 6-phosphate + Glyceraldehyde 3-phosphate | cytosol | 2.2.1.1 | BQ2679_RS00360 | -
ATPSedoheptulose 7-phosphate 1-phosphotransferase | ATP + Sedoheptulose 7-phosphate → ADP + H+ + Sedoheptulose 1,7-bisphosphate | cytosol | 2.7.1.11 | BQ2679_RS09165 | -
Sedoheptulose 1,7-bisphosphate D-glyceraldehyde-3-phosphate-lyase | Sedoheptulose 1,7-bisphosphate ⇌ Dihydroxyacetone phosphate + D-Erythrose 4-phosphate | cytosol | 4.1.2.13 | BQ2679_RS05175 | -
Ribose-5-Phosphate Isomerase | alpha-D-Ribose 5-phosphate ⇌ D-ribulose 5-phosphate(2-) | cytosol | 5.3.1.6 | BQ2679_RS08545 | -
phosphogluconate dehydrogenase, NAD-dependent | 6-Phospho-D-gluconate + NAD+ → CO2 + NADH + D-ribulose 5-phosphate(2-) | cytosol | - | BQ2679_RS04195 | -
Phosphopentomutase | alpha-D-Ribose 1-phosphate ⇌ alpha-D-Ribose 5-phosphate | cytosol | 5.4.2.-, 5.4.2.2, 5.4.2.7 | BQ2679_RS08540 | -
Phosphoribosylpyrophosphate Synthetase | ATP + alpha-D-Ribose 5-phosphate ⇌ AMP + H+ + 5-Phospho-alpha-D-ribose 1-diphosphate | cytosol | 2.7.6.1 | BQ2679_RS07310 or BQ2679_RS01125 | -
2-Deoxy-D-Ribose 1-Phosphate 1, 5-Phosphomutase Ec:5.4.2.7 | 2-Deoxy-D-ribose 1-phosphate ⇌ 2-deoxy-D-ribose 5-phosphate(2-) | cytosol | 5.4.2.7 | BQ2679_RS08540 | -